N(7)-methylguanine-tRNA biosynthesis in Candidatus Pantoea deserta

Class: tRNA modification. Proteins placed by automatic annotation (unreviewed entries).

Member: tRNA (guanine(46)-N(7))-methyltransferase (EC 2.1.1.33). Genes: trmB (BBB56_22755, A0A3N4NA98)
  guanosine(46) in tRNA + S-adenosyl-L-methionine = N(7)-methylguanosine(46) in tRNA + S-adenosyl-L-homocysteine [RHEA:42708]
